IMP biosynthesis via salvage pathway in Dickeya aquatica

Class: Purine metabolism. Proteins placed by automatic annotation (unreviewed entries).

Sub-pathway: IMP from hypoxanthine
Step 1 of 1: hypoxanthine phosphoribosyltransferase (EC 2.4.2.8). Genes: hpt (DAQ1742_01000, A0A375A7F0)
  GMP + diphosphate = guanine + 5-phospho-alpha-D-ribose 1-diphosphate [RHEA:25424]
  IMP + diphosphate = hypoxanthine + 5-phospho-alpha-D-ribose 1-diphosphate [RHEA:17973]
